# Histidine metabolism - Cavia porcellus (domestic guinea pig)
KEGG pathway cpoc00340
Organism: Cavia porcellus (domestic guinea pig) (Eukaryotes > Animals > Mammals > Rodents)
Derived from the reference map by orthology, which does not show that the pathway is active here.
Class: Metabolism > Amino acid metabolism

Histidine degradation, histidine => N-formiminoglutamate => glutamate (module M00045, complete in this genome):
1) L-Histidine => Urocanate. L-Histidine <=> Urocanate + Ammonia (R01168, EC 4.3.1.3). Catalysed by histidine ammonia-lyase: Hal (100719999).
2) Urocanate => 4-Imidazolone-5-propanoate. 4-Imidazolone-5-propanoate <=> Urocanate + H2O (R02914, EC 4.2.1.49). Catalysed by urocanate hydratase: Uroc1 (100729664).
3) 4-Imidazolone-5-propanoate => N-Formimino-L-glutamate. 4-Imidazolone-5-propanoate + H2O <=> N-Formimino-L-glutamate (R02288, EC 3.5.2.7). Catalysed by imidazolonepropionase: Amdhd1 (100721087).
4) N-Formimino-L-glutamate => N-Formyl-L-glutamate. Reaction R02286. No gene is listed for this step.
5) N-Formyl-L-glutamate => L-Glutamate. Reaction R00525. No gene is listed for this step.
Alternative to steps 4-5: N-Formimino-L-glutamate <=> L-Glutamate. 5-Formiminotetrahydrofolate + L-Glutamate <=> Tetrahydrofolate + N-Formimino-L-glutamate (R02287, EC 2.1.2.5). Catalysed by glutamate formiminotransferase / formiminotetrahydrofolate cyclodeaminase: Ftcd (100731799).

Further reactions:
N(pi)-Methyl-L-histidine => beta-Alanyl-N(pi)-methyl-L-histidine. ATP + N(pi)-Methyl-L-histidine + beta-Alanine <=> ADP + Orthophosphate + beta-Alanyl-N(pi)-methyl-L-histidine (R03286, EC 6.3.2.11). Catalysed by carnosine synthase: Carns1 (100733118).
beta-Alanyl-N(pi)-methyl-L-histidine => N(pi)-Methyl-L-histidine. beta-Alanyl-N(pi)-methyl-L-histidine + H2O <=> beta-Alanine + N(pi)-Methyl-L-histidine (R03288, EC 3.4.13.20). Catalysed by beta-Ala-His dipeptidase: Cndp1 (100729620).
Imidazole-4-acetaldehyde => Imidazole-4-acetate. Imidazole-4-acetaldehyde + NAD+ + H2O <=> Imidazole-4-acetate + NADH + H+ (R04065, EC 1.2.1.3). Catalysed by aldehyde dehydrogenase (NAD+): Aldh16a1 (100727478), Aldh3a2 (100728950), Aldh2 (100730314), Aldh1b1 (100734441); aldehyde dehydrogenase family 9 member A1: Aldh9a1 (100732288); aldehyde dehydrogenase family 7 member A1: Aldh7a1 (100732238).
N-Formyl-L-aspartate => L-Aspartate. N-Formyl-L-aspartate + H2O <=> Formate + L-Aspartate (R00526, EC 3.5.1.15). Catalysed by aspartoacylase: Aspa (100732104).
L-Histidine => Carnosine. ATP + L-Histidine + beta-Alanine <=> ADP + Orthophosphate + Carnosine (R01164, EC 6.3.2.11). Catalysed by carnosine synthase: Carns1.
Carnosine => L-Histidine. Carnosine + H2O <=> beta-Alanine + L-Histidine (R01166, EC 3.4.13.18, 3.4.13.20). Catalysed by beta-Ala-His dipeptidase: Cndp1; cytosolic nonspecific dipeptidase: Cndp2 (100735444).
L-Histidine => Histamine. L-Histidine <=> Histamine + CO2 (R01167, EC 4.1.1.22). Catalysed by histidine decarboxylase: Hdc (100719978).
Histamine => Imidazole-4-acetaldehyde. Histamine + Oxygen + H2O <=> Imidazole-4-acetaldehyde + Ammonia + Hydrogen peroxide (R02150, EC 1.4.3.22). Catalysed by diamine oxidase: Aoc1 (100735646).
Histamine => N-Methylhistamine. S-Adenosyl-L-methionine + Histamine <=> S-Adenosyl-L-homocysteine + N-Methylhistamine (R02155, EC 2.1.1.8). Catalysed by histamine N-methyltransferase: Hnmt (100135537).
N-Methylhistamine => Methylimidazole acetaldehyde. N-Methylhistamine + H2O + Oxygen <=> Methylimidazole acetaldehyde + Ammonia + Hydrogen peroxide (R04674, EC 1.4.3.22, 1.4.3.4). Catalysed by monoamine oxidase: Maob (100135573), Maoa (100714848), 100733580; diamine oxidase: Aoc1.
Methylimidazole acetaldehyde => Methylimidazoleacetic acid. Methylimidazole acetaldehyde + NAD+ + H2O <=> Methylimidazoleacetic acid + NADH + H+ (R04996, EC 1.2.1.5). Catalysed by aldehyde dehydrogenase (NAD(P)+): Aldh3b1 (100726747), Aldh3a1 (100729236), 100735916.
Carnosine => beta-Alanyl-N(pi)-methyl-L-histidine. S-Adenosyl-L-methionine + Carnosine <=> S-Adenosyl-L-homocysteine + beta-Alanyl-N(pi)-methyl-L-histidine (R02144, EC 2.1.1.22). Catalysed by carnosine N-methyltransferase: Carnmt1 (100735755).

Modules complete in this genome:
Histidine degradation, histidine => N-formiminoglutamate => glutamate (M00045)
